flavin biosynthesis II (archaea) in Penicillium roqueforti
Subsystem of Proqueforti (Penicillium-GEMs), a genome-scale metabolic model of Penicillium roqueforti. It holds 7 reactions and 7 genes.
The model file names no subsystems; reactions are grouped by the subsystem or pathway that their identifiers have in BiGG, VMH, KEGG or MetaCyc, so a group may be only a fragment of its pathway.

- NADH + H+ + 2,5-diamino-6-(5-phospho-D-ribosylamino)pyrimidin-4(3H)-one → NAD+ + 2,5-diamino-6-(5-phospho-D-ribitylamino)pyrimidin-4(3H)-one in the CCO-CYTOSOL. no name ENZRXN-16084, encoded by LCP9604111_3137 or LCP9604111_9507.
- 2,5-diamino-6-(5-phospho-D-ribitylamino)pyrimidin-4(3H)-one + H2O + H+ → 5-amino-6-(5-phospho-D-ribitylamino)uracil + ammonium in the CCO-CYTOSOL. 2,5-diamino-6-(5-phosphoribitylamino)pyrimidin-4(3H)-one deaminase, encoded by LCP9604111_963.
- 5-amino-6-(5-phospho-D-ribitylamino)uracil + H2O → 5-amino-6-(D-ribitylamino)uracil + phosphate in the CCO-CYTOSOL. 5-amino-6-(5-phosphoribitylamino)uracil phosphatase, no gene assigned.
- 5-amino-6-(D-ribitylamino)uracil + 1-deoxy-L-glycero-tetrulose 4-phosphate → H+ + 6,7-dimethyl-8-(1-D-ribityl)lumazine + 2 H2O + phosphate in the CCO-CYTOSOL. no name LUMAZINESYN-ENZRXN, encoded by LCP9604111_6088.
- 2 6,7-dimethyl-8-(1-D-ribityl)lumazine + H+ → 5-amino-6-(D-ribitylamino)uracil + riboflavin in the CCO-CYTOSOL. no name ENZRXN-16072, encoded by LCP9604111_6088 or LCP9604111_2921.
- ATP + FMN + H+ → FAD + diphosphate in the CCO-CYTOSOL. no name ENZRXN66-2719, encoded by LCP9604111_1198.
- D-ribulose 5-phosphate → 1-deoxy-L-glycero-tetrulose 4-phosphate + H+ + formate in the CCO-CYTOSOL. no name ENZRXN-16086, encoded by LCP9604111_5352.

Genes: LCP9604111_963, LCP9604111_3137, LCP9604111_9507, LCP9604111_1198, LCP9604111_5352, LCP9604111_6088, LCP9604111_2921